# Cellular respiration > glycolysis > cytosolic glycolysis > fructose-bisphosphate aldolase (FBA)

Organism: Brassica rapa
Source: MapMan bin assignment (PLAZA 5.0)

Genes assigned to this bin (7):
- BraA01t01734Z
- BraA04t16361Z
- BraA04t18287Z
- BraA04t18288Z
- BraA07t29819Z
- BraA09t40062Z
- BraA10t45281Z

Identifier: 2.1.1.2
Parent bin: Cellular respiration > glycolysis > cytosolic glycolysis
